MapMan bin: Carbohydrate metabolism > starch metabolism > degradation > hydrolysis and phosphorolysis > starch-debranching activities > pullulanase (PU1)
Species: Schrenkiella parvula
Database: MapMan bin assignment (PLAZA 5.0)
Identifier: 3.2.3.3.2.2
Parent bin: Carbohydrate metabolism > starch metabolism > degradation > hydrolysis and phosphorolysis > starch-debranching activities

Genes assigned to this bin (1):
- Sp6g38370
